A pathway in Equus caballus.

How the pathway is wired:
- PORCN leads to Frizzled ligands (WNT3A, WNT7A (LOC111768287), WNT11, WNT1, WNT5B, WNT2, WNT2B, WNT6, WNT5A, WNT16, WNT4, WNT3, WNT10B, WNT7B, WNT10A)
- Frizzled ligands (WNT3A, WNT7A (LOC111768287), WNT11, WNT1, WNT5B, WNT2, WNT2B, WNT6, WNT5A, WNT16, WNT4, WNT3, WNT10B, WNT7B, WNT10A) binds (FZD3, FZD8, FZD10, FZD7, SFRP4, FZD1, FZD6, FZD5, FZD9, FZD2) (inhibited by SERPINF1, (SFRP1, SFRP2, SFRP4, SFRP5))
- (FZD3, FZD8, FZD10, FZD7, SFRP4, FZD1, FZD6, FZD5, FZD9, FZD2) leads to (DVL3, DVL2, DVL1)
- (DVL3, DVL2, DVL1) inhibits GSK3B
- WIF1 inhibits Frizzled ligands (WNT3A, WNT7A (LOC111768287), WNT11, WNT1, WNT5B, WNT2, WNT2B, WNT6, WNT5A, WNT16, WNT4, WNT3, WNT10B, WNT7B, WNT10A)
- NOTUM inhibits Frizzled ligands (WNT3A, WNT7A (LOC111768287), WNT11, WNT1, WNT5B, WNT2, WNT2B, WNT6, WNT5A, WNT16, WNT4, WNT3, WNT10B, WNT7B, WNT10A)
- CER1 inhibits Frizzled ligands (WNT3A, WNT7A (LOC111768287), WNT11, WNT1, WNT5B, WNT2, WNT2B, WNT6, WNT5A, WNT16, WNT4, WNT3, WNT10B, WNT7B, WNT10A)
- MIR1247 inhibits WNT3 (PMID 29991871)
- (DKK1, DKK2, DKK4) inhibits (LRP5, LRP6)
- SOST inhibits (LRP5, LRP6)
- KREMEN1 inhibits (LRP5, LRP6)
- (NKD1, NKD2) inhibits (DVL3, DVL2, DVL1)
- CXXC4 inhibits (DVL3, DVL2, DVL1)
- SENP2 inhibits (DVL3, DVL2, DVL1)
- MIR15B inhibits GSK3B (PMID 29991871)
- lncRNA-LALR1 inhibits AXIN1
- MIR452 inhibits SOX7
- SOX7 inhibits CTNNB1
- CTNNB1 leads to CTNNB1 {P at Ser37, P at Ser33, P at Thr41} (catalysed by GSK3B)
- CTNNB1 leads to (LEF1 {P at Thr265, P at Ser200, P at Ser132, P at Ser166, P at Thr155}, TCF7L1, TCF7L2 {P at Thr212, P at Thr201}, TCF7, CTNNB1) (inhibited by CTNNBIP1, CHD8, SOX17)
- CTNNB1 {P at Ser37, P at Ser33, P at Thr41} leads to CTNNB1 {P at Ser33, Ub, P at Thr41, P at Ser37}
- CTNNB1 {P at Ser33, Ub, P at Thr41, P at Ser37} leads to [26S proteasome degradation]
- (LEF1 {P at Thr265, P at Ser200, P at Ser132, P at Ser166, P at Thr155}, TCF7L1, TCF7L2 {P at Thr212, P at Thr201}, TCF7, CTNNB1) -> (PLAU, CCND1, JUN, CCND3, FOSL1, MYC, CCND2) (transcription/translation) (promoted by HBX-LINE1)
- (PLAU, CCND1, JUN, CCND3, FOSL1, MYC, CCND2) leads to Epithelial-mesenchymal transition; Cancer stem cell
- MIR195 inhibits MTDH (PMID 29991871)
- MTDH inhibits APC (PMID 29991871)
- ELAVL1 leads to CTNNB1 (promoted by UFC1 RNA)
- MIR214 inhibits CTNNB1 (inhibited by DANCR RNA)
- MIR214 inhibits EZH2
- EZH2 leads to CTNNB1 (promoted by lnc-beta-catm RNA)
- MIR18A inhibits KLF4 (PMID 29991871)
- MIR320A inhibits MYC (PMID 29991871)
- lncTCF7 RNA leads to CTNNB1 (dashed line)
- (CTBP1, CTBP2) inhibits (LEF1 {P at Thr265, P at Ser200, P at Ser132, P at Ser166, P at Thr155}, TCF7L1, TCF7L2 {P at Thr212, P at Thr201}, TCF7, CTNNB1)
- NLK {P} inhibits (LEF1 {P at Thr265, P at Ser200, P at Ser132, P at Ser166, P at Thr155}, TCF7L1, TCF7L2 {P at Thr212, P at Thr201}, TCF7, CTNNB1)

Also drawn, without a connecting line: (ROR1, RYK, ROR2); (CSNK2B, CSNK2A1, CSNK2A3 (CSNK2A1), CSNK2A2); (FRAT1, FRAT2); (CSNK1A1, CSNK1A1L); CSNK1E

Members (89): DVL3, PLAU, FRAT1, GSK3B, MIR214, CSNK2B, APC, WNT3A, FZD3, LEF1, CSNK1E, CCND1, FZD8, TCF7L1, LOC111768287, TCF7L2, WNT11, SOX7, WNT1, JUN, LRP5, FZD10, FZD7, WNT5B, CTNNB1, WNT2, UFC1, CSNK1A1, WNT2B, SFRP4, DVL2, WNT6, CCND3, WNT5A, ROR1, FZD1, LRP6, KREMEN1, WNT16, FZD6, RYK, WNT4, WNT3, CSNK2A1, AXIN1, WNT10B, FZD5, WNT7B, DVL1, CHD8, WNT10A, FOSL1, MYC, CSNK2A2, CCND2, FZD9, TCF7, FZD2, ELAVL1, EZH2, ROR2, DKK1, DKK2, DKK4, SOST, SERPINF1, FRAT2, SFRP1, SFRP2, SFRP5, NOTUM, CER1, WIF1, PORCN, NKD1, NKD2, CXXC4, SENP2, NLK, CTNNBIP1, SOX17, CTBP1, CTBP2, MIR15B, MIR195, MTDH, MIR18A, KLF4, MIR320A

Pathway name: ncRNAs in Wnt signaling in hepatocellular carcinoma
Organism: Equus caballus. WikiPathways WP4336.
This pathway was inferred from Homo sapiens pathway WP4336.gpml (WP4336_r137048) with a 87.0% conversion rate.
Classified as: Wnt signaling, canonical pathway; hepatocyte; Wnt signaling pathway; hepatocellular carcinoma; stem cell; cancer pathway; altered Wnt signaling pathway

This pathway is based on the Wnt signaling pathway with information on lncRNA involvement in hepatocellular carcinoma from Fig 3 in Klingenberg et al. Phosphorylation sites were added based on information from PhosphoSitePlus (R), www.phosphosite.org.

Linked pathways: 26S proteasome degradation
Diagram labels: Scaffold; Transcriptional activation; Nucleus
Notes on components:
- GSK3B: MOUSE:KG38 MOUSE
References:
- Klingenberg M et al. (2017) Non-coding RNA in hepatocellular carcinoma: Mechanisms, biomarkers and therapeutic targets. J Hepatol. PMID 28438689
- Nusse R (2005) Wnt signaling in disease and in development. Cell Res. PMID 15686623
- Vasuri F et al. (2018) Role of microRNAs in the main molecular pathways of hepatocellular carcinoma. World J Gastroenterol. PMID 29991871
- Hornbeck PV et al. (2015) PhosphoSitePlus, 2014: mutations, PTMs and recalibrations. Nucleic Acids Res. PMID 25514926